L-isoleucine biosynthesis in Hyaloscypha variabilis F

Class: Amino-acid biosynthesis. Proteins placed by automatic annotation (unreviewed entries).

Sub-pathway: 2-oxobutanoate from L-threonine
Step 1 of 1: threonine ammonia-lyase (EC 4.3.1.19). Genes: L207DRAFT_572680 (A0A2J6QYT6)
  L-threonine = 2-oxobutanoate + NH4(+) [RHEA:22108]

Sub-pathway: L-isoleucine from 2-oxobutanoate
Step 1 of 4: acetolactate synthase (EC 2.2.1.6). Genes: L207DRAFT_560506 (A0A2J6SDZ2)
  2 pyruvate + H(+) = (2S)-2-acetolactate + CO2 [RHEA:25249]
Step 2 of 4: ketol-acid reductoisomerase (NADP(+)) (EC 1.1.1.86); ketol-acid reductoisomerase [NAD(P)(+)] (EC 1.1.1.383). Genes: L207DRAFT_422034 (A0A2J6S090)
  (2R)-2,3-dihydroxy-3-methylbutanoate + NADP(+) = (2S)-2-acetolactate + NADPH + H(+) [RHEA:22068]
  (2R,3R)-2,3-dihydroxy-3-methylpentanoate + NADP(+) = (S)-2-ethyl-2-hydroxy-3-oxobutanoate + NADPH + H(+) [RHEA:13493]
Step 3 of 4: dihydroxy-acid dehydratase (EC 4.2.1.9). Genes: L207DRAFT_513658 (A0A2J6RKY2), L207DRAFT_488539 (A0A2J6RQ74)
  (2R)-2,3-dihydroxy-3-methylbutanoate = 3-methyl-2-oxobutanoate + H2O [RHEA:24809]
  (2R,3R)-2,3-dihydroxy-3-methylpentanoate = (S)-3-methyl-2-oxopentanoate + H2O [RHEA:27694]

Not placed at a step:
Other members. Genes: L207DRAFT_420943 (A0A2J6RZQ5)
